Glycogen metabolism in Fasciola hepatica

Class: Glycan biosynthesis. Proteins placed by automatic annotation (unreviewed entries).

Other members. Genes: D915_008606 (A0A4E0R222), D915_005082 (A0A4E0R6D0), D915_008624 (A0A4E0RXL7)
